Protein lipoylation via endogenous pathway in Amphiprion ocellaris

Class: Protein modification. Proteins placed by automatic annotation (unreviewed entries).

Sub-pathway: protein N(6)-(lipoyl)lysine from octanoyl-[acyl-carrier-protein]
Step 1 of 2: lipoyl(octanoyl) transferase (EC 2.3.1.181). Genes: LIPT2 (A0A3Q1D0S5)
  octanoyl-[ACP] + L-lysyl-[protein] = N(6)-octanoyl-L-lysyl-[protein] + holo-[ACP] + H(+) [RHEA:17665]
Step 2 of 2: lipoyl synthase (EC 2.8.1.8). Genes: LIAS (A0A3Q1B5V0)
  [[Fe-S] cluster scaffold protein carrying a second [4Fe-4S](2+) cluster] + N(6)-octanoyl-L-lysyl-[protein] + 2 oxidized [2Fe-2S]-[ferredoxin] + 2 S-adenosyl-L-methionine + 4 H(+) = [[Fe-S] cluster scaffold protein] + N(6)-[(R)-dihydrolipoyl]-L-lysyl-[protein] + 4 Fe(3+) + 2 hydrogen sulfide + 2 5'-deoxyadenosine + 2 L-methionine + 2 reduced [2Fe-2S]-[ferredoxin] [RHEA:16585]
